Pathway: Degradation of flavonoids - Bacteroides zhangwenhongii
KEGG pathway bza00946
Organism: Bacteroides zhangwenhongii (Prokaryotes > Bacteria > Bacteroidota > Bacteroides)
Projected from a reference pathway through KEGG orthologs, so not all of it need apply to this organism.
Only part of this genome's gene assignments is listed here.
Class: Metabolism > Biosynthesis of other secondary metabolites

Flavonoids are polyphenolic compounds with the C6-C3-C6 skeleton structure. Natural flavonoids, including their O-glycoside and C-glycoside forms, are synthesized as plant secondary metabolites and thus ubiquitously found in foods of plant origin. Because of the potential health benefits of dietary flavonoids, there has been much interest in characterizing the involvement of gut microbiome and identifying key metabolites and their interactions. For example, equol metabolized from soy products is known to have estrogenic activity.

Reactions
- Daidzin => Daidzein. Daidzin + H2O <=> Daidzein + beta-D-Glucose (R13051, EC 3.2.1.21). Catalysed by beta-glucosidase: ACNOHN_22360.
- Genistin => Genistein. Genistin + H2O <=> Genistein + beta-D-Glucose (R13052, EC 3.2.1.21). Catalysed by beta-glucosidase: ACNOHN_22360.
- Isoquercitrin => Quercetin. Isoquercitrin + H2O <=> Quercetin + beta-D-Glucose (R13065, EC 3.2.1.21). Catalysed by beta-glucosidase: ACNOHN_22360.
- Naringenin 7-O-beta-D-glucoside => Naringenin. Naringenin 7-O-beta-D-glucoside + H2O <=> Naringenin + beta-D-Glucose (R13081, EC 3.2.1.21). Catalysed by beta-glucosidase: ACNOHN_22360.
